RNA processing > RNA surveillance > mRNA deadenylation-dependent decay > exoribonuclease (XRN4)
Secale cereale, MapMan bin assignment (PLAZA 5.0)

Identifier: 16.4.2.3
Parent bin: RNA processing > RNA surveillance > mRNA deadenylation-dependent decay

Genes assigned to this bin (3):
- GWHGASIY028871
- GWHGASIY013895
- GWHGASIY028492
